Fatty acids biosynthesis in Candidatus Tachikawaea gelatinosa UwTKB

Genome GCF_000828815.1 (Gammaproteobacteria); 10 of 15 orthologous groups present.

- AccA, Acetyl-CoA carboxylase alpha subunit (COG0825; EC 6.4.1.2): TGUWTKB_RS00760 (WP_041062564.1, 316 aa)
  hydrogencarbonate + acetyl-CoA + ATP = malonyl-CoA + ADP + phosphate + H(+)
- AccB, Biotin carboxyl carrier protein (COG0511): TGUWTKB_RS02360 (WP_041063209.1, 159 aa)
- AccC, Biotin carboxylase (COG0439; EC 6.3.4.14): TGUWTKB_RS02365 (WP_041063211.1, 452 aa)
  N(6)-biotinyl-L-lysyl-[protein] + hydrogencarbonate + ATP = N(6)-carboxybiotinyl-L-lysyl-[protein] + ADP + phosphate + H(+)
- AccD, Acetyl-CoA carboxylase beta subunit (COG0777; EC 6.4.1.2): TGUWTKB_RS01025 (WP_052459525.1, 290 aa)
  hydrogencarbonate + acetyl-CoA + ATP = malonyl-CoA + ADP + phosphate + H(+)
- FabD, Malonyl CoA-acyl carrier protein transacylase (COG0331; EC 2.3.1.39): TGUWTKB_RS02915 (WP_041063376.1, 313 aa)
  holo-[ACP] + malonyl-CoA = malonyl-[ACP] + CoA
- FabG, 3-oxoacyl-[acyl-carrier-protein] reductase (COG1028; EC 1.1.1.100): TGUWTKB_RS02920 (WP_041063377.1, 245 aa)
  a (3R)-hydroxyacyl-[ACP] + NADP(+) = a 3-oxoacyl-[ACP] + NADPH + H(+)
- FabA, 3-hydroxymyristoyl/3-hydroxydecanoyl-[acyl carrier protein] dehydratase (COG0764; EC 4.2.1.59): TGUWTKB_RS00740 (WP_041062550.1, 151 aa), TGUWTKB_RS02210 (WP_041063142.1, 178 aa)
  a (3R)-hydroxyacyl-[ACP] = a (2E)-enoyl-[ACP] + H2O
- FabI, Enoyl-[acyl-carrier-protein] reductase (COG0623; EC 1.3.1.9): TGUWTKB_RS00255 (WP_041062325.1, 261 aa)
  a 2,3-saturated acyl-[ACP] + NAD(+) = a (2E)-enoyl-[ACP] + NADH + H(+)
- FabB, 3-oxoacyl-[acyl-carrier-protein] synthase (COG0304; EC 2.3.1.41): TGUWTKB_RS00350 (WP_041062370.1, 404 aa), TGUWTKB_RS02930 (WP_041063380.1, 415 aa)
  a fatty acyl-[ACP] + malonyl-[ACP] + H(+) = a 3-oxoacyl-[ACP] + holo-[ACP] + CO2
- AcpP, Acyl carrier protein (COG0236): TGUWTKB_RS02925 (WP_041063378.1, 79 aa)
Not found in this genome: FabH (COG0332), PaaJ (COG0183), FadB (COG1250), CaiD (COG1024), CaiA (COG1960)
